Organism: Physcomitrium patens
Source: MapMan bin assignment (PLAZA 5.0)

Genes assigned to this bin (2):
- LOC112276850 (uncharacterized LOC112276850)
- LOC112276836 (uncharacterized LOC112276836)

MapMan bin: Protein biosynthesis > ribosome biogenesis > small ribosomal subunit (SSU) > SSU processome > pre-40S ribosomal subunit nuclear assembly > UtpB module > assembly factor (UTP12)
Identifier: 17.1.3.2.1.3.3
Parent bin: Protein biosynthesis > ribosome biogenesis > small ribosomal subunit (SSU) > SSU processome > pre-40S ribosomal subunit nuclear assembly > UtpB module
